A KEGG organism pathway
Organism: Thalassospira xiamenensis (Prokaryotes > Bacteria > Alphaproteobacteria > Thalassospira)
The steps and any description are KEGG's general ones. This genome's genes are matched to them by orthology.

[Genes]
* TH3_01815: (Di)nucleoside polyphosphate hydrolase [K08311; EC 3.6.1.-]
* TH3_11950: ribonuclease E [K08300; EC 3.1.26.12]
* TH3_15200: ribonuclease, Rne/Rng family protein [K08300; EC 3.1.26.12]
* TH3_10335: enolase (2-phosphoglycerate dehydratase) [K01689; EC 4.2.1.11]
* TH3_20500: polynucleotide phosphorylase/polyadenylase [K00962; EC 2.7.7.8]
* TH3_05140: ATP-dependent RNA helicase, DEAD/DEAH box family protein [K11927; EC 5.6.2.7]
* TH3_18560: ATP-dependent RNA helicase [K11927; EC 5.6.2.7]
* TH3_08930: ribonuclease R [K12573; EC 3.1.13.1]
* TH3_10245: ATP-dependent DNA helicase RecQ [K03654; EC 5.6.2.4]
* rho (TH3_20000): transcription termination factor Rho [K03628]
* TH3_10555: metallo-beta-lactamase superfamily hydrolase [K12574; EC 3.1.-.-]
* dnaK (TH3_19630): molecular chaperone DnaK [K04043]
* TH3_12455: chaperonin GroEL [K04077; EC 5.6.1.7]
* hfq (TH3_09880): RNA-binding protein Hfq [K03666]
* TH3_06530: polyphosphate kinase [K00937; EC 2.7.4.1]
* TH3_12220: hypothetical protein [K22468; EC 2.7.4.34]
* TH3_02060: tRNA nucleotidyltransferase/poly(A) polymerase [K00970; EC 2.7.7.19]

This pathway is RNA degradation - Thalassospira xiamenensis.
KEGG pathway txi03018
Class: Genetic Information Processing > Folding, sorting and degradation
